L-leucine biosynthesis in Erythrobacter insulae

Class: Amino-acid biosynthesis. Proteins placed by automatic annotation (unreviewed entries).

Sub-pathway: L-leucine from 3-methyl-2-oxobutanoate
Step 1 of 4: 2-isopropylmalate synthase (EC 2.3.3.13). Genes: leuA (FGU71_13225, A0A547P743)
  3-methyl-2-oxobutanoate + acetyl-CoA + H2O = (2S)-2-isopropylmalate + CoA + H(+) [RHEA:21524]
Step 2 of 4: 3-isopropylmalate dehydratase (EC 4.2.1.33). Genes: leuC (FGU71_09340, A0A547PD38), leuD (FGU71_09330, A0A547PFA8)
  (2R,3S)-3-isopropylmalate = (2S)-2-isopropylmalate [RHEA:32287]
Step 3 of 4: 3-isopropylmalate dehydrogenase (EC 1.1.1.85). Genes: leuB (FGU71_10770, A0A547PDU4)
  (2R,3S)-3-isopropylmalate + NAD(+) = 4-methyl-2-oxopentanoate + CO2 + NADH [RHEA:32271]
Step 4 of 4: branched-chain-amino-acid transaminase (EC 2.6.1.42). Genes: FGU71_10725 (A0A547PDS0)
  L-isoleucine + 2-oxoglutarate = (S)-3-methyl-2-oxopentanoate + L-glutamate [RHEA:24801]
  L-leucine + 2-oxoglutarate = 4-methyl-2-oxopentanoate + L-glutamate [RHEA:18321]
  L-valine + 2-oxoglutarate = 3-methyl-2-oxobutanoate + L-glutamate [RHEA:24813]
